Triacylglycerol biosynthesis in Camellia oleifera

Class: Glycerolipid metabolism. Proteins placed by automatic annotation (unreviewed entries).

Other members. Genes: DGAT1 (F2YHM8)
